# S1PR2
Organism: Bos taurus

Ligands in cell-cell communication lists:
1. RTN4: listed by ConnectomeDB2025; inferred from the human pair; PMID 24453941
2. TAFA5 (Chemokine-like protein TAFA-5): listed by ConnectomeDB2025; inferred from the human pair; PMID 29453251